Selenocysteinyl-tRNA(Sec) biosynthesis in Bacillus aerolatus

Class: Aminoacyl-tRNA biosynthesis. Proteins placed by automatic annotation (unreviewed entries).

Sub-pathway: L-seryl-tRNA(Sec) from L-serine and tRNA(Sec)
Step 1 of 1: serine--tRNA ligase (EC 6.1.1.11). Genes: serS (F9802_19340, A0A6I1FFB2)
  tRNA(Ser) + L-serine + ATP = L-seryl-tRNA(Ser) + AMP + diphosphate + H(+) [RHEA:12292]
  tRNA(Sec) + L-serine + ATP = L-seryl-tRNA(Sec) + AMP + diphosphate + H(+) [RHEA:42580]
